Organism: Digitaria exilis
Source: MapMan bin assignment (PLAZA 5.0)

Genes assigned to this bin (2):
- Dexi8A01G0004680
- Dexi8B01G0004090

MapMan bin: RNA processing > RNA 3'-end processing > snRNA maturation > DSP snRNA processing complex > component DSP2
Identifier: 16.3.2.1.2
Parent bin: RNA processing > RNA 3'-end processing > snRNA maturation > DSP snRNA processing complex
